Organism: Prevotella corporis. Proteins placed by automatic annotation (unreviewed entries).

Sub-pathway: D-alanine from L-alanine
Step 1 of 1: alanine racemase (EC 5.1.1.1). Genes: HMPREF3226_00986 (A0A133QCV9)
  L-alanine = D-alanine [RHEA:20249]

Pathway: D-alanine biosynthesis (amino-acid biosynthesis) in Prevotella corporis.
